One subsystem of 1499973.35 (emmamglass/ProbioticsAndWomensHealth), a genome-scale metabolic model of Escherichia marmotae: 11 reactions and 22 genes.
The model file names no subsystems; reactions are grouped by the subsystem or pathway that their identifiers have in BiGG, VMH, KEGG or MetaCyc, so a group may be only a fragment of its pathway.
Identifiers like rhz:RHPLAN_47570 are KEGG genes, often of other species, which seem to stand in for this genome's matching genes.

1. 2-Aminoadipic Aminotransferase, EC 2.6.1.39
   L-2-Aminoadipate + 2-Oxoglutarate ⇌ 2-Oxoadipate + L-Glutamate  (cytosol)
   Genes: rhz:RHPLAN_47570 or mas:Mahau_2250 or dgi:Desgi_0526 or dor:Desor_4581 or acf:AciM339_1072 or cfm:BJL90_18620

2. N-Succinyl-L-2,6-Diaminoheptanedioate:2-Oxoglutarate Amino-Transferase, EC 2.6.1.17
   N-Succinyl-L-2,6-diaminopimelate + 2-Oxoglutarate ⇌ N-Succinyl-L-2-amino-6-oxopimelate + L-Glutamate  (cytosol)
   Genes: ema:C1192_14655

3. Succinyl-Coa:2,3,4,5-Tetrahydropyridine-2,6-Dicarboxylate N-Succinyltransferase, EC 2.3.1.117
   H2O + Succinyl-CoA + tetrahydrodipicolinate ⇌ N-Succinyl-L-2-amino-6-oxopimelate + CoA  (cytosol)
   Genes: ema:C1192_12105 or slau:SLA_1436

4. N-Succinyl-LL-2,6-diaminoheptanedioate amidohydrolase, EC 3.5.1.18
   N-Succinyl-L-2,6-diaminopimelate + H2O ⇌ Succinate + LL-2,6-Diaminopimelate  (cytosol)
   Genes: skl:C7J89_02830 or tli:Tlie_0019 or ema:C1192_23105

5. Ll-Dap Aminotransferase, EC 2.6.1.83
   LL-2,6-Diaminopimelate + 2-Oxoglutarate → tetrahydrodipicolinate + H2O + L-Glutamate + H+  (cytosol)
   Genes: mhaz:BHR79_06720

6. (S)-2,3,4,5-tetrahydropyridine-2,6-dicarboxylate:NAD(P)+ oxidoreductase, EC 1.3.1.26
   NAD + tetrahydrodipicolinate ⇌ Dihydrodipicolinate + NADH + H+  (cytosol)
   Genes: ema:C1192_12825

7. (S)-2,3,4,5-tetrahydropyridine-2,6-dicarboxylate:NAD(P)+ oxidoreductase, EC 1.3.1.26
   NADP + tetrahydrodipicolinate ⇌ NADPH + H+ + Dihydrodipicolinate  (cytosol)
   Genes: ema:C1192_12825

8. DAPE, EC 5.1.1.7
   LL-2,6-Diaminopimelate ⇌ meso-2,6-Diaminopimelate  (cytosol)
   Genes: ema:C1192_16495

9. Udp-N-Acetylmuramoyl-L-Alanyl-D-Glutamate:(L)-Meso-2,6-Diaminoheptanedioate Gamma-Ligase (Adp-Forming), EC 6.3.2.13
   meso-2,6-Diaminopimelate + UDP-N-acetylmuramoyl-L-alanyl-D-glutamate + ATP → UDP-N-acetylmuramoyl-L-alanyl-D-gamma-glutamyl-meso-2-6-diaminopimelate + ADP + Phosphate + H+  (cytosol)
   Genes: ema:C1192_12545

10. UDP-N-acetylmuramoyl-L-alanyl-D-glutamyl-meso-2,6-diaminopimeloyl-D-alanyl-D-alanine synthetase, EC 6.3.2.10, 6.3.2.15
   Ala-Ala + ATP + UDP-N-acetylmuramoyl-L-alanyl-D-gamma-glutamyl-meso-2-6-diaminopimelate ⇌ UDP-N-acetylmuramoyl-L-alanyl-D-glutamyl-6-carboxy-L-lysyl-D-alanyl- D-alanine + ADP + Phosphate + H+  (cytosol)
   Genes: hmo:HM1_1592 or halk:CUU95_12670 or net:Neut_0908 or ema:C1192_12540

11. DAP-decarboxylase, EC 4.1.1.20
   H+ + meso-2,6-Diaminopimelate → L-Lysine + CO2  (cytosol)
   Genes: barn:D1092_01045 or ema:C1192_21375

Subsystem: Lysine biosynthesis